Organism: Magnolia biondii
Source: MapMan bin assignment (PLAZA 5.0)

Genes assigned to this bin (3):
- MBI04_g36077_MAGBIO
- MBI02_g20545_MAGBIO
- MBI13_g15010_MAGBIO

MapMan bin: Nucleotide metabolism > purines > phosphotransfers > guanylate kinase
Identifier: 6.1.4.2
Parent bin: Nucleotide metabolism > purines > phosphotransfers
